Organism: Cupriavidus necator H16. Proteins placed by automatic annotation (unreviewed entries).

Sub-pathway: L-histidine from 5-phospho-alpha-D-ribose 1-diphosphate
Step 5 of 9: imidazole glycerol-phosphate synthase (EC 4.3.2.10); glutaminase (EC 3.5.1.2). Genes: hisH (H16_A3412, Q0K691)
  5-[(5-phospho-1-deoxy-D-ribulos-1-ylimino)methylamino]-1-(5-phospho-beta-D-ribosyl)imidazole-4-carboxamide + L-glutamine = D-erythro-1-(imidazol-4-yl)glycerol 3-phosphate + 5-amino-1-(5-phospho-beta-D-ribosyl)imidazole-4-carboxamide + L-glutamate + H(+) [RHEA:24793]
  L-glutamine + H2O = L-glutamate + NH4(+) [RHEA:15889]
Step 7 of 9: histidinol-phosphate transaminase (EC 2.6.1.9). Genes: hisC2 (H16_A3415, Q0K688), hisC1 (H16_A0793, Q0KDI1)
  L-histidinol phosphate + 2-oxoglutarate = 3-(imidazol-4-yl)-2-oxopropyl phosphate + L-glutamate [RHEA:23744]
Step 9 of 9: histidinol dehydrogenase (EC 1.1.1.23). Genes: hisD (H16_A3416, Q0K687)
  L-histidinol + 2 NAD(+) + H2O = L-histidine + 2 NADH + 3 H(+) [RHEA:20641]

Pathway: L-histidine biosynthesis (amino-acid biosynthesis) in Cupriavidus necator H16.
